MapMan bin: Lipid metabolism > lipid degradation > phospholipase activities > phospholipase A2 activities > phospholipase A2 (pPLA2-I)
Species: Solanum tuberosum
Database: MapMan bin assignment (PLAZA 5.0)
Identifier: 5.7.2.2.2
Parent bin: Lipid metabolism > lipid degradation > phospholipase activities > phospholipase A2 activities

Genes assigned to this bin (1):
- PGSC0003DMG400002079
